One subsystem of AGORA2 Bacillus sp 7 6 55CFAA CT2, a genome-scale metabolic model of Bacillus sp 7 6 55CFAA CT2, version 2.01: 62 reactions and 47 genes.

1. 2,3-Cyclic UMP 3-nucleotidohydrolase, EC 3.1.4.16
   2,3-cyclic UMP(1-) + H2O -> 3-UMP(2-) + H+  (cytosol)
   Genes: HMPREF1014_RS13645 or HMPREF1014_RS03815 or HMPREF1014_RS29540 or HMPREF1014_RS05985

2. 2,3-Cyclic CMP 3-nucleotidohydrolase, EC 3.1.4.16
   2,3-Cyclic CMP + H2O -> 3-cmp + H+  (cytosol)
   Genes: HMPREF1014_RS03815 or HMPREF1014_RS13645 or HMPREF1014_RS05985 or HMPREF1014_RS29540

3. 2,3-Cyclic AMP 3-nucleotidohydrolase, EC 3.1.4.16
   2,3-Cyclic AMP + H2O -> 3-AMP(2-) + H+  (cytosol)
   Genes: HMPREF1014_RS03815 or HMPREF1014_RS13645 or HMPREF1014_RS05985 or HMPREF1014_RS29540

4. 2,3-Cyclic GMP 3-nucleotidohydrolase, EC 3.1.4.16
   2,3-Cyclic GMP + H2O -> 3-GMP + H+  (cytosol)
   Genes: HMPREF1014_RS29540 or HMPREF1014_RS05985 or HMPREF1014_RS13645 or HMPREF1014_RS03815

5. Adenylate Kinase, EC 2.7.4.3
   AMP + ATP <-> 2 ADP  (cytosol)
   Genes: HMPREF1014_RS28245

6. Adenylate Cyclase, EC 4.6.1.1
   ATP -> 3,5-cyclic AMP(1-) + Diphosphate  (cytosol)
   Genes: (HMPREF1014_RS07085 or HMPREF1014_RS17985) or (HMPREF1014_RS07085 or HMPREF1014_RS17985)

7. ADPribose Diphosphatase, EC 3.6.1.13
   ADPribose + H2O -> AMP + 2 H+ + alpha-D-Ribose 5-phosphate  (cytosol)
   Genes: HMPREF1014_RS03955

8. 3, 5-Bisphosphate Nucleotidase, EC 3.1.3.7, 3.1.3.97
   H2O + adenosine 3,5-bismonophosphate(4-) -> AMP + phosphate  (cytosol)

9. ATPcytidine 5-Phosphotransferase, EC 2.7.1.213, 2.7.1.48
   ATP + Cytidine -> ADP + CMP + H+  (cytosol)
   Genes: HMPREF1014_RS02505 or (HMPREF1014_RS15265 or HMPREF1014_RS14950 or HMPREF1014_RS08785)

10. cytidine kinase (GTP), EC 2.7.1.213, 2.7.1.48
   Cytidine + GTP -> CMP + GDP + H+  (cytosol)
   Genes: HMPREF1014_RS02505 or (HMPREF1014_RS14950 or HMPREF1014_RS15265 or HMPREF1014_RS08785)

11. Cytidylate Kinase (CMP), EC 2.7.4.14, 2.7.4.25
   ATP + CMP <-> ADP + CDP  (cytosol)
   Genes: HMPREF1014_RS19435

12. Nucleoside-Diphosphate Kinase (ATP:CDP), EC 2.7.4.6
   ATP + CDP <-> ADP + CTP  (cytosol)
   Genes: HMPREF1014_RS19525

13. ribonucleoside-triphosphate reductase (CTP), EC 1.17.4.2
   CTP + Reduced thioredoxin -> dCTP + H2O + Oxidized thioredoxin  (cytosol)
   Genes: HMPREF1014_RS06415 or HMPREF1014_RS23945

14. Nucleoside-Diphosphate Kinase (ATP:dCDP), EC 2.7.4.6
   ATP + dCDP <-> ADP + dCTP  (cytosol)
   Genes: HMPREF1014_RS19525

15. Ribonucleoside-Diphosphate Reductase (CDP), EC 1.17.4.1
   CDP + Reduced thioredoxin -> dCDP + H2O + Oxidized thioredoxin  (cytosol)
   Genes: HMPREF1014_RS18710 and HMPREF1014_RS18700 and (HMPREF1014_RS30475 or HMPREF1014_RS30480)

16. Cytidylate Kinase (dCMP), EC 2.7.4.13, 2.7.4.14, 2.7.4.25
   ATP + dCMP <-> ADP + dCDP  (cytosol)
   Genes: HMPREF1014_RS19435

17. Deoxyuridine Kinase (ATP:Deoxyuridine), EC 2.7.1.145, 2.7.1.21
   ATP + Deoxyuridine -> ADP + dUMP + H+  (cytosol)
   Genes: HMPREF1014_RS21500

18. Thymidylate Synthase, EC 2.1.1.45
   dUMP + 5,10-Methylenetetrahydrofolate -> 7,8-Dihydrofolate + dTMP  (cytosol)
   Genes: HMPREF1014_RS11030

19. DTMP Kinase, EC 2.7.4.12, 2.7.4.13, 2.7.4.9
   ATP + dTMP -> ADP + dTDP  (cytosol)
   Genes: HMPREF1014_RS28375

20. Nucleoside-Diphosphate Kinase (ATP:dTDP), EC 2.7.4.6
   ATP + dTDP <-> ADP + dTTP  (cytosol)
   Genes: HMPREF1014_RS19525

21. Deoxyuridine Phosphorylase, EC 2.4.2.1, 2.4.2.2, 2.4.2.3, 2.4.2.4
   Deoxyuridine + phosphate <-> 2-Deoxy-D-ribose 1-phosphate + uracil  (cytosol)
   Genes: (HMPREF1014_RS03995 or HMPREF1014_RS19265 or HMPREF1014_RS23385) or (HMPREF1014_RS09530 or HMPREF1014_RS04000)

22. Guanylate Kinase (GMP:ATP), EC 2.7.4.8
   ATP + GMP <-> ADP + GDP  (cytosol)
   Genes: HMPREF1014_RS05110

23. GMP Reductase, EC 1.7.1.7
   GMP + 2 H+ + NADPH -> IMP + NADP+ + Ammonium  (cytosol)
   Genes: HMPREF1014_RS20895

24. Adenylosuccinate Synthase, EC 6.3.4.4
   L-aspartate + GTP + IMP -> N6-(1,2-Dicarboxyethyl)-AMP + GDP + 2 H+ + phosphate  (cytosol)
   Genes: HMPREF1014_RS20815

25. IMP Dehydrogenase, EC 1.1.1.205
   H2O + IMP + NAD+ -> H+ + NADH + Xanthosine 5-phosphate  (cytosol)
   Genes: HMPREF1014_RS28810

26. 5-Nucleotidase (XMP), EC 3.1.3.5
   H2O + Xanthosine 5-phosphate -> phosphate + xanthosine  (cytosol)
   Genes: HMPREF1014_RS03925 or HMPREF1014_RS09015

27. Purine-Nucleoside Phosphorylase (Xanthosine), EC 2.4.2.-, 2.4.2.1
   phosphate + xanthosine <-> alpha-D-Ribose 1-phosphate + Xanthine  (cytosol)
   Genes: HMPREF1014_RS23385 or HMPREF1014_RS03995 or HMPREF1014_RS19265

28. Purine-Nucleoside Phosphorylase (Adenosine), EC 2.4.2.1
   Adenosine + phosphate <-> Adenine + alpha-D-Ribose 1-phosphate  (cytosol)
   Genes: HMPREF1014_RS23385 or HMPREF1014_RS19265 or HMPREF1014_RS03995

29. adenine deaminase, EC 3.5.4.2
   Adenine + H2O + H+ -> Hypoxanthine + Ammonium  (cytosol)
   Genes: HMPREF1014_RS15060

30. Xanthosine hydrolase, EC 3.2.2.8
   H2O + xanthosine -> D-ribose + Xanthine  (cytosol)
   Genes: HMPREF1014_RS14415 or HMPREF1014_RS11705 or HMPREF1014_RS06675 or HMPREF1014_RS22555 or HMPREF1014_RS13370 or HMPREF1014_RS23845

31. Inosine hydrolase, EC 3.2.2.8
   H2O + Inosine -> Hypoxanthine + D-ribose  (cytosol)
   Genes: HMPREF1014_RS23845 or HMPREF1014_RS13370 or HMPREF1014_RS06675 or HMPREF1014_RS22555 or HMPREF1014_RS14415 or HMPREF1014_RS11705

32. Nucleoside-Diphosphate Kinase (ATP:GDP), EC 2.7.4.6
   ATP + GDP <-> ADP + GTP  (cytosol)
   Genes: HMPREF1014_RS19525

33. Nucleoside-Diphosphate Kinase (ATP:UDP), EC 2.7.4.6
   ATP + UDP <-> ADP + UTP  (cytosol)
   Genes: HMPREF1014_RS19525

34. CTP Synthase (NH3), EC 6.3.4.2
   ATP + Ammonium + UTP -> ADP + CTP + 2 H+ + phosphate  (cytosol)
   Genes: HMPREF1014_RS21455

35. UTPcytidine 5-phosphotransferase, EC 2.7.1.48
   Cytidine + UTP -> CMP + H+ + UDP  (cytosol)
   Genes: HMPREF1014_RS02505 or (HMPREF1014_RS08785 or HMPREF1014_RS14950 or HMPREF1014_RS15265)

36. ribonucleoside-triphosphate reductase (UTP), EC 1.17.4.2
   Reduced thioredoxin + UTP -> dUTP + H2O + Oxidized thioredoxin  (cytosol)
   Genes: HMPREF1014_RS06415 or HMPREF1014_RS23945

37. Nucleoside-Diphosphate Kinase (ATP:dUDP), EC 2.7.4.6
   ATP + dUDP <-> ADP + dUTP  (cytosol)
   Genes: HMPREF1014_RS19525

38. 5-Nucleotidase (AMP), EC 3.1.3.5
   AMP + H2O -> Adenosine + phosphate  (cytosol)
   Genes: HMPREF1014_RS03925 or HMPREF1014_RS09015

39. 5-Nucleotidase (GMP), EC 3.1.3.5
   GMP + H2O -> Guanosine + phosphate  (cytosol)
   Genes: HMPREF1014_RS09015 or HMPREF1014_RS03925

40. Guanosine ribohydrolase, EC 3.2.2.1
   Guanosine + H2O -> Guanine + D-ribose  (cytosol)
   Genes: HMPREF1014_RS23845 or HMPREF1014_RS13370 or HMPREF1014_RS22555 or HMPREF1014_RS06675 or HMPREF1014_RS11705 or HMPREF1014_RS14415

41. Ribonucleoside-Diphosphate Reductase (ADP), EC 1.17.4.1
   ADP + Reduced thioredoxin -> dADP + H2O + Oxidized thioredoxin  (cytosol)
   Genes: HMPREF1014_RS18700 and (HMPREF1014_RS30475 or HMPREF1014_RS30480) and HMPREF1014_RS18710

42. guanylate kinase (GMPdATP), EC 2.7.4.8
   dATP + GMP <-> dADP + GDP  (cytosol)
   Genes: HMPREF1014_RS05110

43. Nucleoside-Diphosphate Kinase (ATP:dADP), EC 2.7.4.6
   ATP + dADP <-> ADP + dATP  (cytosol)
   Genes: HMPREF1014_RS19525

44. ATP:AMP Phosphotransferase Ec:2.7.4.11
   ATP + dAMP(2-) <-> ADP + dADP  (cytosol)
   Genes: HMPREF1014_RS28245

45. Ribonucleoside-Diphosphate Reductase (GDP), EC 1.17.4.1
   GDP + Reduced thioredoxin -> dGDP + H2O + Oxidized thioredoxin  (cytosol)
   Genes: (HMPREF1014_RS30480 or HMPREF1014_RS30475) and HMPREF1014_RS18700 and HMPREF1014_RS18710

46. Deoxyguanylate Kinase (dGMP:ATP), EC 2.7.4.12, 2.7.4.13, 2.7.4.8
   ATP + dGMP <-> ADP + dGDP  (cytosol)
   Genes: HMPREF1014_RS05110

47. Nucleoside-Diphosphate Kinase (ATP:dGDP), EC 2.7.4.6
   ATP + dGDP <-> ADP + dGTP  (cytosol)
   Genes: HMPREF1014_RS19525

48. Nucleoside triphosphate tripolyhydrolase, EC 3.1.5.1
   dGTP + H2O -> Deoxyguanosine + triphosphate(5-)  (cytosol)
   Genes: HMPREF1014_RS14185

49. ATP:Deoxyguanosine 5-Phosphotransferase, EC 2.7.1.113
   ATP + Deoxyguanosine -> ADP + dGMP + H+  (cytosol)
   Genes: (HMPREF1014_RS28770 or HMPREF1014_RS28775) and (HMPREF1014_RS28770 or HMPREF1014_RS28775)

50. 5-Nucleotidase (dGMP), EC 3.1.3.5, 3.1.3.89
   dGMP + H2O -> Deoxyguanosine + phosphate  (cytosol)
   Genes: HMPREF1014_RS09015 or HMPREF1014_RS03925

51. adenylate kinase (Inorganic triphosphate), EC 2.7.4.3
   AMP + triphosphate(5-) <-> ADP + Diphosphate  (cytosol)
   Genes: HMPREF1014_RS28245

52. Ribonucleoside-Diphosphate Reductase (UDP), EC 1.17.4.1
   Reduced thioredoxin + UDP -> dUDP + H2O + Oxidized thioredoxin  (cytosol)
   Genes: HMPREF1014_RS18710 and (HMPREF1014_RS30480 or HMPREF1014_RS30475) and HMPREF1014_RS18700

53. ribonucleoside-triphosphate reductase (ATP), EC 1.17.4.2
   ATP + Reduced thioredoxin -> dATP + H2O + Oxidized thioredoxin  (cytosol)
   Genes: HMPREF1014_RS06415 or HMPREF1014_RS23945

54. ribonucleoside-triphosphate reductase (GTP), EC 1.17.4.2
   GTP + Reduced thioredoxin -> dGTP + H2O + Oxidized thioredoxin  (cytosol)
   Genes: HMPREF1014_RS23945 or HMPREF1014_RS06415

55. Sulfate Adenylyltransferase, EC 2.7.7.4
   ATP + H+ + sulfate -> 5-adenylyl sulfate(2-) + Diphosphate  (cytosol)
   Genes: HMPREF1014_RS19055

56. Adenylyl-Sulfate Kinase, EC 2.7.1.25
   5-adenylyl sulfate(2-) + ATP -> ADP + H+ + Phosphoadenosine phosphosulfate  (cytosol)
   Genes: HMPREF1014_RS19060

57. Thymidine Kinase (ATP:Thymidine), EC 2.7.1.145, 2.7.1.21
   ATP + Thymidine -> ADP + dTMP + H+  (cytosol)
   Genes: HMPREF1014_RS21500

58. UMP Kinase, EC 2.7.4.14, 2.7.4.22, 2.7.4.4
   ATP + UMP <-> ADP + UDP  (cytosol)

59. ITPcytidine 5-phosphotransferase, EC 2.7.4.14
   Cytidine + ITP(3-) -> CMP + H+ + IDP(3-)  (cytosol)
   Genes: HMPREF1014_RS19435

60. Nucleoside-Diphosphate Kinase (ATP:IDP), EC 2.7.4.6
   ATP + IDP(3-) <-> ADP + ITP(3-)  (cytosol)
   Genes: HMPREF1014_RS19525

61. Deoxyadenosine Kinase, EC 2.7.1.145, 2.7.1.74, 2.7.1.76
   ATP + 2-deoxyadenosine -> ADP + dAMP(2-) + H+  (cytosol)
   Genes: (HMPREF1014_RS28775 or HMPREF1014_RS28770) and (HMPREF1014_RS28775 or HMPREF1014_RS28770)

62. 5-Nucleotidase (dAMP), EC 3.1.3.5, 3.1.3.89
   dAMP(2-) + H2O -> 2-deoxyadenosine + phosphate  (cytosol)
   Genes: HMPREF1014_RS09015 or HMPREF1014_RS03925

Genes: HMPREF1014_RS13645, HMPREF1014_RS03815, HMPREF1014_RS29540, HMPREF1014_RS05985, HMPREF1014_RS15060, HMPREF1014_RS28245, HMPREF1014_RS07085, HMPREF1014_RS17985, HMPREF1014_RS03955, HMPREF1014_RS19060, HMPREF1014_RS20815, HMPREF1014_RS21455, HMPREF1014_RS02505, HMPREF1014_RS15265, HMPREF1014_RS14950, HMPREF1014_RS08785, HMPREF1014_RS19435, HMPREF1014_RS28775, HMPREF1014_RS28770, HMPREF1014_RS05110, HMPREF1014_RS28375, HMPREF1014_RS21500, HMPREF1014_RS03995, HMPREF1014_RS19265, HMPREF1014_RS23385, HMPREF1014_RS09530, HMPREF1014_RS04000, HMPREF1014_RS20895, HMPREF1014_RS23845, HMPREF1014_RS13370, HMPREF1014_RS22555, HMPREF1014_RS06675, HMPREF1014_RS11705, HMPREF1014_RS14415, HMPREF1014_RS28810, HMPREF1014_RS19525, HMPREF1014_RS03925, HMPREF1014_RS09015, HMPREF1014_RS14185, HMPREF1014_RS18700, HMPREF1014_RS30475, HMPREF1014_RS30480, HMPREF1014_RS18710, HMPREF1014_RS06415, HMPREF1014_RS23945, HMPREF1014_RS19055, HMPREF1014_RS11030

Subsystem: Nucleotide interconversion